# RNA processing > organelle machinery > pre-mRNA splicing > mitochondrial RNA splicing

Organism: Pisum sativum
Source: MapMan bin assignment (PLAZA 5.0)

RNA processing > organelle machinery > pre-mRNA splicing > mitochondrial RNA splicing > group-II intron splicing (13):
- Psat1g168040
- Psat1g190600
- Psat2g018120
- Psat2g095640
- Psat3g192520
- Psat5g113680
- Psat5g182920
- Psat5g223160
- Psat5g299040
- Psat6g087880
- Psat6g098880
- Psat7g007760
- Psat7g072560

RNA processing > organelle machinery > pre-mRNA splicing > mitochondrial RNA splicing > splicing factor (RUG3) (1):
Psat3g152720

RNA processing > organelle machinery > pre-mRNA splicing > mitochondrial RNA splicing > splicing factor (ABO5) (1):
Psat1g166520

RNA processing > organelle machinery > pre-mRNA splicing > mitochondrial RNA splicing > splicing factor (MID1) (1):
- Psat5g275040

RNA processing > organelle machinery > pre-mRNA splicing > mitochondrial RNA splicing > splicing factor (MTL1) (1):
Psat2g018000

RNA processing > organelle machinery > pre-mRNA splicing > mitochondrial RNA splicing > splicing factor (SLO3) (1):
Psat3g196640

RNA processing > organelle machinery > pre-mRNA splicing > mitochondrial RNA splicing > splicing factor (CFM9) (1):
Psat1g053800

Identifier: 16.11.4.2
Parent bin: RNA processing > organelle machinery > pre-mRNA splicing
Child terms with annotated genes: RNA processing > organelle machinery > pre-mRNA splicing > mitochondrial RNA splicing > group-II intron splicing (13); RNA processing > organelle machinery > pre-mRNA splicing > mitochondrial RNA splicing > splicing factor (RUG3) (1); RNA processing > organelle machinery > pre-mRNA splicing > mitochondrial RNA splicing > splicing factor (ABO5) (1); RNA processing > organelle machinery > pre-mRNA splicing > mitochondrial RNA splicing > splicing factor (MID1) (1); RNA processing > organelle machinery > pre-mRNA splicing > mitochondrial RNA splicing > splicing factor (MTL1) (1); RNA processing > organelle machinery > pre-mRNA splicing > mitochondrial RNA splicing > splicing factor (SLO3) (1); RNA processing > organelle machinery > pre-mRNA splicing > mitochondrial RNA splicing > splicing factor (CFM9) (1)
